Ces1d
Organism: Mus musculus (translated from human by orthology)
Identifier: Q8VCT4
Protein name: Carboxylesterase 1D

Regulation collected from pathway and interaction resources:
- Bmpr2 (Bone morphogenetic protein receptor type-2) acts on Ces1d [HPRD, PhosphoPoint; PMID 15188402]
- Signalling regulators without a cited paper, each activates Ces1d: E2f1, Il2, Nfe2l2, Tfdp1, Tfdp2 [Wang]
- Sp1 induces transcription of Ces1d [DoRothEA-A, ExTRI, HTRI, HTRIdb, NTNU.Curated, TRRUST, DoRothEA confidence A; PMID 11337511, 11409902, 18305377, 18328811]
- Cebpa (CCAAT/enhancer-binding protein alpha) induces transcription of Ces1d [DoRothEA-A, ExTRI, HTRI, HTRIdb, NTNU.Curated, PAZAR, DoRothEA confidence A; PMID 15752068, 18305377]
- Nr1i2 (Nuclear receptor subfamily 1 group I member 2) induces transcription of Ces1d [HTRI, HTRIdb, DoRothEA confidence D; PMID 19129222]
- Binding partners, no direction known: Ces1d [HINT, HPRD; PMID 12679808, 12725862, 16081098, 16962139, 17407327, 20051531, 37289586]; Gusb [HPRD, SPIKE; PMID 10562416, 16189514]